Canavanine biosynthesis

Organism: Arabidopsis lyrata
Source: Plant Reactome R-ALY-1119444; GO: amino acid biosynthetic process (GO:0008652)

Inferred computationally, by protein orthology, from the curated rice pathway; names of forms and residue numbers follow that pathway's proteins.

Parent pathway: Amino acid biosynthesis

Steps in order:

Step 1. L-canaline+carbamoyl-phosphate->O-ureidohomoserine+phosphate
Inputs: L-canaline + CAP
Outputs: O-ureidohomoserine + Pi
Location: cytosol
Catalyst: LOC9321433, ornithine carbamoyltransferase activity (EC 2.1.3.3)
Where:
  CAP = carbamoyl phosphate(2-)
Next: step 2

Step 2. O-ureidohomoserine+L-aspartate+ATP->canavaninosuccinate+AMP+diphosphate
Inputs: O-ureidohomoserine + L-Asp + ATP
Outputs: canavaninosuccinate + AMP + PPi
Location: cytosol
Catalyst: LOC9303713, argininosuccinate synthase activity (EC 6.3.4.5)
Where:
  L-Asp = L-aspartate(1-)

Participating genes (2): LOC9303713, LOC9321433